Galactose metabolism in Kaistella flava (ex Peng et al. 2021)

Class: Carbohydrate metabolism. Proteins placed by automatic annotation (unreviewed entries).

Member: UDP-glucose 4-epimerase (EC 5.1.3.2). Genes: galE (Q73A0000_07900, A0A7M2Y9G7)
  UDP-alpha-D-glucose = UDP-alpha-D-galactose [RHEA:22168]
